A KEGG organism pathway
Organism: Mucilaginibacter rubeus (Prokaryotes > Bacteria > Bacteroidota > Mucilaginibacter)
Derived from the reference map by orthology, which does not show that the pathway is active here.

## Reaction sequence 1
1. Pyruvate => (S)-2-Acetolactate. (S)-2-Acetolactate + CO2 <=> 2 Pyruvate (R00226, EC 2.2.1.6). Catalysed by acetolactate synthase I/II/III large subunit: ilvB (DEO27_019455); acetolactate synthase I/III small subunit: ilvN (DEO27_019460).
2. (S)-2-Acetolactate <=> 3-Hydroxy-3-methyl-2-oxobutanoic acid (R05071, EC 1.1.1.86). Catalysed by ketol-acid reductoisomerase: ilvC (DEO27_019465).
3. 3-Hydroxy-3-methyl-2-oxobutanoic acid <=> (R)-2,3-Dihydroxy-3-methylbutanoate. (R)-2,3-Dihydroxy-3-methylbutanoate + NADP+ <=> 3-Hydroxy-3-methyl-2-oxobutanoic acid + NADPH + H+ (R04440, EC 1.1.1.86). Catalysed by ketol-acid reductoisomerase: ilvC.
- Alternative to steps 2-3: (S)-2-Acetolactate => (R)-2,3-Dihydroxy-3-methylbutanoate. (R)-2,3-Dihydroxy-3-methylbutanoate + NADP+ <=> (S)-2-Acetolactate + NADPH + H+ (R04439, EC 1.1.1.86). Catalysed by ketol-acid reductoisomerase: ilvC.
4. (R)-2,3-Dihydroxy-3-methylbutanoate => 3-Methyl-2-oxobutanoic acid. (R)-2,3-Dihydroxy-3-methylbutanoate <=> 3-Methyl-2-oxobutanoic acid + H2O (R04441, EC 4.2.1.9). Catalysed by dihydroxy-acid dehydratase: ilvD (DEO27_019450).
5. 3-Methyl-2-oxobutanoic acid => L-Valine. L-Valine + 2-Oxoglutarate <=> 3-Methyl-2-oxobutanoic acid + L-Glutamate (R01214, EC 2.6.1.42). Catalysed by branched-chain amino acid aminotransferase: DEO27_018235, DEO27_021745.
6. New starting compound: 2-Oxobutanoate => (S)-2-Aceto-2-hydroxybutanoate. Pyruvate + 2-Oxobutanoate <=> (S)-2-Aceto-2-hydroxybutanoate + CO2 (R08648, EC 2.2.1.6). Catalysed by acetolactate synthase I/II/III large subunit: ilvB; acetolactate synthase I/III small subunit: ilvN.
7. (S)-2-Aceto-2-hydroxybutanoate <=> (R)-3-Hydroxy-3-methyl-2-oxopentanoate (R05069, EC 1.1.1.86). Catalysed by ketol-acid reductoisomerase: ilvC.
8. (R)-3-Hydroxy-3-methyl-2-oxopentanoate <=> (R)-2,3-Dihydroxy-3-methylpentanoate. (R)-2,3-Dihydroxy-3-methylpentanoate + NADP+ <=> (R)-3-Hydroxy-3-methyl-2-oxopentanoate + NADPH + H+ (R05068, EC 1.1.1.86). Catalysed by ketol-acid reductoisomerase: ilvC.
9. (R)-2,3-Dihydroxy-3-methylpentanoate => (S)-3-Methyl-2-oxopentanoic acid. (R)-2,3-Dihydroxy-3-methylpentanoate <=> (S)-3-Methyl-2-oxopentanoic acid + H2O (R05070, EC 4.2.1.9). Catalysed by dihydroxy-acid dehydratase: ilvD.
10. (S)-3-Methyl-2-oxopentanoic acid => L-Isoleucine. L-Isoleucine + 2-Oxoglutarate <=> (S)-3-Methyl-2-oxopentanoic acid + L-Glutamate (R02199, EC 2.6.1.42). Catalysed by branched-chain amino acid aminotransferase: DEO27_018235, DEO27_021745.

## Reaction sequence 2
1. 3-Methyl-2-oxobutanoic acid + Acetyl-CoA => alpha-Isopropylmalate. alpha-Isopropylmalate + CoA <=> Acetyl-CoA + 3-Methyl-2-oxobutanoic acid + H2O (R01213, EC 2.3.3.13). Catalysed by 2-isopropylmalate synthase: DEO27_019500.
2. alpha-Isopropylmalate <=> (2R,3S)-3-Isopropylmalate. alpha-Isopropylmalate <=> 2-Isopropylmaleate + H2O (R03968, EC 4.2.1.33). Catalysed by 3-isopropylmalate/(R)-2-methylmalate dehydratase large subunit: leuC (DEO27_019470); 3-isopropylmalate/(R)-2-methylmalate dehydratase small subunit: leuD (DEO27_019475). Then: (2R,3S)-3-Isopropylmalate <=> 2-Isopropylmaleate + H2O (R04001, EC 4.2.1.33). Catalysed by 3-isopropylmalate/(R)-2-methylmalate dehydratase large subunit: leuC; 3-isopropylmalate/(R)-2-methylmalate dehydratase small subunit: leuD.
3. (2R,3S)-3-Isopropylmalate => 4-Methyl-2-oxopentanoate. (2R,3S)-3-Isopropylmalate + NAD+ <=> (2S)-2-Isopropyl-3-oxosuccinate + NADH + H+ (R04426, EC 1.1.1.85). Catalysed by 3-isopropylmalate dehydrogenase: leuB (DEO27_019485). Then: 4-Methyl-2-oxopentanoate + CO2 <=> (2S)-2-Isopropyl-3-oxosuccinate (R01652). Non-enzymatic.

## Reaction sequence 3 (genes listed for only part of it)
1. Pyruvate => (R)-2-Methylmalate. Reaction R07399. No gene is listed for this step.
2. (R)-2-Methylmalate => 2-Methylmaleate. (R)-2-Methylmalate <=> 2-Methylmaleate + H2O (R03896, EC 4.2.1.35). Catalysed by 3-isopropylmalate/(R)-2-methylmalate dehydratase large subunit: leuC; 3-isopropylmalate/(R)-2-methylmalate dehydratase small subunit: leuD.
3. 2-Methylmaleate => D-erythro-3-Methylmalate. 2-Methylmaleate + H2O <=> D-erythro-3-Methylmalate (R03898, EC 4.2.1.35). Catalysed by 3-isopropylmalate/(R)-2-methylmalate dehydratase large subunit: leuC; 3-isopropylmalate/(R)-2-methylmalate dehydratase small subunit: leuD.
4. D-erythro-3-Methylmalate => 2-Oxobutanoate. 2-Oxobutanoate + CO2 + NADH + H+ <=> D-erythro-3-Methylmalate + NAD+ (R00994, EC 1.1.1.85). Catalysed by 3-isopropylmalate dehydrogenase: leuB.

## Further reactions
- L-Threonine => 2-Oxobutanoate. L-Threonine <=> 2-Oxobutanoate + Ammonia (R00996, EC 4.3.1.19). Catalysed by threonine dehydratase: ilvA (DEO27_019505).
- 3-Methyl-2-oxobutanoic acid => L-Valine. L-Valine + H2O + NAD+ <=> 3-Methyl-2-oxobutanoic acid + Ammonia + NADH + H+ (R01434, EC 1.4.1.9). Catalysed by leucine dehydrogenase: DEO27_017990.
- (S)-3-Methyl-2-oxopentanoic acid => L-Isoleucine. L-Isoleucine + NAD+ + H2O <=> (S)-3-Methyl-2-oxopentanoic acid + Ammonia + NADH + H+ (R02196, EC 1.4.1.9). Catalysed by leucine dehydrogenase: DEO27_017990.
- L-Leucine <=> 4-Methyl-2-oxopentanoate. L-Leucine + H2O + NAD+ <=> 4-Methyl-2-oxopentanoate + Ammonia + NADH + H+ (R01088, EC 1.4.1.9). Catalysed by leucine dehydrogenase: DEO27_017990.
- L-Leucine <=> 4-Methyl-2-oxopentanoate. L-Leucine + 2-Oxoglutarate <=> 4-Methyl-2-oxopentanoate + L-Glutamate (R01090, EC 2.6.1.42). Catalysed by branched-chain amino acid aminotransferase: DEO27_018235, DEO27_021745.

This pathway is Valine, leucine and isoleucine biosynthesis - Mucilaginibacter rubeus.
KEGG pathway mrub00290
Class: Metabolism > Amino acid metabolism

## Modules complete in this genome
- Valine/isoleucine biosynthesis, pyruvate => valine / 2-oxobutanoate => isoleucine (M00019)
- Isoleucine biosynthesis, threonine => 2-oxobutanoate => isoleucine (M00570)
- Leucine biosynthesis, 2-oxoisovalerate => 2-oxoisocaproate (M00432)
